DTDP-L-rhamnose biosynthesis in Thermanaerovibrio acidaminovorans DSM 6589

Class: Carbohydrate biosynthesis. Proteins placed by automatic annotation (unreviewed entries).

Member: dTDP-4-dehydrorhamnose 3,5-epimerase (EC 5.1.3.13). Genes: Taci_1620 (D1B750)
  dTDP-4-dehydro-6-deoxy-alpha-D-glucose = dTDP-4-dehydro-beta-L-rhamnose [RHEA:16969]
Other members. Genes: Taci_1621 (D1B751)
